# Nucleotide excision repair - Mycolicibacillus parakoreensis
KEGG pathway mpak03420
Organism: Mycolicibacillus parakoreensis (Prokaryotes > Bacteria > Actinomycetota > Mycolicibacillus)
Genes are placed on KEGG's reference pathway by orthology. The organism may not use every step.
Only part of this genome's gene assignments is listed here.
Class: Genetic Information Processing > Replication and repair

Genes
* ligA (MIU77_12875): NAD-dependent DNA ligase LigA [K01972; EC 6.5.1.2]
* polA (MIU77_08945): DNA polymerase I [K02335; EC 2.7.7.7]
* pcrA (MIU77_03595): DNA helicase PcrA [K03657; EC 5.6.2.4]
* MIU77_13635: ATP-dependent DNA helicase UvrD2 [K03657; EC 5.6.2.4]
* MIU77_13655: DEAD/DEAH box helicase [K03657; EC 5.6.2.4]
* uvrA (MIU77_08895): excinuclease ABC subunit UvrA [K03701]
* uvrB (MIU77_08920): excinuclease ABC subunit UvrB [K03702]
* uvrC (MIU77_09655): excinuclease ABC subunit UvrC [K03703]
* mfd (MIU77_03915): transcription-repair coupling factor [K03723; EC 5.6.2.4]
* MIU77_03145: DEAD/DEAH box helicase [K10843; EC 5.6.2.4]
